MapMan bin: Amino acid metabolism > biosynthesis > shikimate family > tryptophan > tryptophan synthase heterodimer > subunit alpha
Species: Coffea canephora
Database: MapMan bin assignment (PLAZA 5.0)
Identifier: 4.1.5.3.5.1
Parent bin: Amino acid metabolism > biosynthesis > shikimate family > tryptophan > tryptophan synthase heterodimer

Genes assigned to this bin (1):
- Cc11_g09840
